Gluconeogenesis in Methylacidimicrobium tartarophylax

Class: Carbohydrate biosynthesis. Proteins placed by automatic annotation (unreviewed entries).

Member: pyruvate, water dikinase (EC 2.7.9.2). Genes: pps (MAMT_00356, A0A5E6M8Y3)
  pyruvate + ATP + H2O = phosphoenolpyruvate + AMP + phosphate + 2 H(+) [RHEA:11364]
Member: glucose-6-phosphate isomerase (EC 5.3.1.9). Genes: GPI (MAMT_00017, A0A5E6M4S3)
  alpha-D-glucose 6-phosphate = beta-D-fructose 6-phosphate [RHEA:11816]
Member: triose-phosphate isomerase (EC 5.3.1.1). Genes: TPI (MAMT_01730, A0A5E6MMX1)
  D-glyceraldehyde 3-phosphate = dihydroxyacetone phosphate [RHEA:18585]
Member: phosphoenolpyruvate carboxykinase (ATP) (EC 4.1.1.49). Genes: E4.1.1.49 (MAMT_00636, A0A5E6M7X7)
  oxaloacetate + ATP = phosphoenolpyruvate + ADP + CO2 [RHEA:18617]
